Organism: Homo sapiens
Evidence: text mining, prediction, high-throughput screens or automatic expansion of pathway diagrams; not curated as such by hand

Text-mined or predicted regulation:
1. Transcription factors without a cited paper, each regulates transcription of [this gene product]: CTCF, E2F4, FOXP1 [PAZAR, DoRothEA confidence D]; RARA [ReMap, DoRothEA confidence D]

Target: DCUN1D2
Identifier: Q6PH85
Protein name: DCN1-like protein 2